Organism: Ornithinimicrobium cerasi. Proteins placed by automatic annotation (unreviewed entries).

Member: coproporphyrinogen III oxidase (coproporphyrin-forming) (EC 1.3.3.15). Genes: SAMN05421879_101106 (A0A285VBA9)
  coproporphyrinogen III + 3 O2 = coproporphyrin III + 3 H2O2 [RHEA:43436]
Member: coproporphyrin ferrochelatase (EC 4.99.1.9). Genes: cpfC (SAMN05421879_101164, A0A285VCR5)
  Fe-coproporphyrin III + 2 H(+) = coproporphyrin III + Fe(2+) [RHEA:49572]

Pathway: protoheme biosynthesis (porphyrin-containing compound metabolism) in Ornithinimicrobium cerasi.
